Disease: Alzheimer's Disease, Familial, 3, with Spastic Paraparesis and Unusual Plaques
Species: Mus musculus
Database: Rat Genome Database disease ontology annotations
Identifier: DOID:9006129
Synonyms: Alzheimer disease, familial, 3, with spastic paraparesis and unusual plaques; Alzheimer disease, familial, 3, with unusual plaques; Alzheimer disease, familial, with spastic paraparesis and unusual plaques
Parent terms: is a Alzheimer's Disease, Familial, 3, with Spastic Paraparesis
Evidence codes: ISO sequence orthology

Genes annotated directly (1):
- Psen1 (presenilin 1): ISO from ClinVar PMID:12111359
